EMBL GEMs Citromicrobium bathyomarinum JL354: Exchange and demand reactions
Organism: Citromicrobium bathyomarinum JL354
137 reactions.

Boundary reactions, extracellular space, both ways: D-Glucose; H2O; H+; 2-Phosphoglycolate; L-Leucine; 3-Methylbutanoic acid; 4-Hydroxybenzaldehyde; 4-Hydroxybenzoate; L-Alanine; Chloride; Dextrin; L-Arabinose; L Arabinitol; 4-Aminobutanoate; Acetaldehyde; Acetate; Choline; Phosphate; Inosine; Ammonium; 2-Oxoglutarate; L-Asparagine; D-Alanine; L-Glutamine; Glycine; L-Arginine; AMP; D Arabinose; Fe3+; L-Lysine; Ornithine; L-Aspartate; Potassium; L-Proline; Methanol; Butyrate (n-C4:0); Benzoate; Calcium; Citrate; L-Citrulline; Magnesium; Mn2+; Co2+; Zinc; Succinate; Formate; Oxalate; CMP; CO2; Cytosine; Cu2+; Cu+; O2; L-Glutamate; Cytidine; Diacetyl; Deoxyadenosine; DAMP; Decanoate (n-C10:0); DCMP; Deoxycytidine; Dodecanoate (n-C12:0); DGMP; Deoxyguanosine; Dihydroxyacetone; D-Serine; DTMP; D-Galacturonate; Hexadecanoate (n-C16:0); Hexadecenoate (n-C16:1); Octadecanoate (n-C18:0); Octadecenoate (n-C18:1); Tetradecanoate (n-C14:0); Ethanol; H2; Fe2+; D-Fructose; Fumarate; D-Gluconate; D-Glucuronate; Glycine betaine; Glycolate; Glycerol; Guanine; Carbonic acid; Hydrogen sulfide; Hypoxanthine; Taurine; Isobutyrate; L-Idonate; L-Isoleucine; Myo-Inositol; L-Lactate; Maltoheptaose; D-Mannose 1-phosphate; Two linked disacharide pentapeptide murein units (uncrosslinked, middle of chain); Two disacharide linked murein units, pentapeptide crosslinked tetrapeptide (A2pm->D-ala) (middle of chain); Three disacharide linked murein units (pentapeptide crosslinked tetrapeptide (A2pm->D-ala) tetrapeptide corsslinked tetrapeptide (A2pm->D-ala)) (middle of chain); Two disacharide linked murein units, tetrapeptide corsslinked tetrapeptide (A2pm->D-ala) (middle of chain); Three disacharide linked murein units (tetrapeptide crosslinked tetrapeptide (A2pm->D-ala) & tetrapeptide corsslinked tetrapeptide (A2pm->D-ala)) (middle of chain); Two linked disacharide pentapeptide and tetrapeptide murein units (uncrosslinked, middle of chain); Two linked disacharide tetrapeptide murein units (uncrosslinked, middle of chain); Two linked disacharide tetrapeptide and tripeptide murein units (uncrosslinked, middle of chain); Two linked disacharide pentapeptide and tripeptide murein units (uncrosslinked, middle of chain); Melibiose; Nitrite; UMP; Nitrate; Uridine; Octanoate (n-C8:0); Phenylacetaldehyde; Phenylacetic acid; Propionate (n-C3:0); L-Prolinylglycine; Pyruvate; Sulfate; Urate; L-Valine; Spermidine; Salmochelin-S4-Fe-III; Salmochelin-S4; Shikimate; Sulfite; Sulfur; Sucrose; Thymidine; Toluene; Trehalose; Tetradecenoate (n-C14:1); Undecaprenyl phosphate; Xanthosine 5'-phosphate; Xanthosine.

Boundary reactions, cytosol, leaves the system: P-Cresol; 5'-deoxyribose; Heme O; Lipoate (protein bound); Siroheme.